# Protein modification > phosphorylation > protein kinase (BUD32)

Organism: Hordeum vulgare
Source: MapMan bin assignment (PLAZA 5.0)

Genes assigned to this bin (1):
- Horvu_MOREX_3H01G499900

Identifier: 18.4.9
Parent bin: Protein modification > phosphorylation
